Organism: Brachybacterium nesterenkovii. Proteins placed by automatic annotation (unreviewed entries).

Sub-pathway: protein N(6)-(lipoyl)lysine from octanoyl-[acyl-carrier-protein]
Step 1 of 2: lipoyl(octanoyl) transferase (EC 2.3.1.181). Genes: lipB (FM110_01400, A0A1X6WTB5)
  octanoyl-[ACP] + L-lysyl-[protein] = N(6)-octanoyl-L-lysyl-[protein] + holo-[ACP] + H(+) [RHEA:17665]
Step 2 of 2: lipoyl synthase (EC 2.8.1.8). Genes: lipA (FM110_01395, A0A1X6WTA9)
  [[Fe-S] cluster scaffold protein carrying a second [4Fe-4S](2+) cluster] + N(6)-octanoyl-L-lysyl-[protein] + 2 oxidized [2Fe-2S]-[ferredoxin] + 2 S-adenosyl-L-methionine + 4 H(+) = [[Fe-S] cluster scaffold protein] + N(6)-[(R)-dihydrolipoyl]-L-lysyl-[protein] + 4 Fe(3+) + 2 hydrogen sulfide + 2 5'-deoxyadenosine + 2 L-methionine + 2 reduced [2Fe-2S]-[ferredoxin] [RHEA:16585]

Pathway: protein lipoylation via endogenous pathway (protein modification) in Brachybacterium nesterenkovii.
